Organism: Streptomyces laurentii. Proteins placed by automatic annotation (unreviewed entries).

Sub-pathway: L-homocysteine from S-adenosyl-L-homocysteine
Step 1 of 1: adenosylhomocysteinase (EC 3.13.2.1). Genes: ahcY (SLA_2745, A0A160P064), ahcY (SLA_4172, A0A160P3J3)
  S-adenosyl-L-homocysteine + H2O = L-homocysteine + adenosine [RHEA:21708]

Pathway: L-homocysteine biosynthesis (amino-acid biosynthesis) in Streptomyces laurentii.
